Purine nucleoside salvage in Friedmanniomyces simplex

Class: Purine metabolism. Proteins placed by automatic annotation (unreviewed entries).

Member: purine-nucleoside phosphorylase (EC 2.4.2.1). Genes: B0A55_11718 (A0A4U0W1A9), B0A55_05497 (A0A4U0XCG6)
  a purine D-ribonucleoside + phosphate = a purine nucleobase + alpha-D-ribose 1-phosphate [RHEA:19805]
